EMBL GEMs Sporomusa acidovorans Mol: Nucleotide Salvage Pathway
Organism: Sporomusa acidovorans Mol
92 reactions and 64 genes.
The model file names no subsystems; reactions are grouped by the subsystem or pathway that their identifiers have in BiGG, VMH, KEGG or MetaCyc, so a group may be only a fragment of its pathway.

reaction | equation | compartment | EC | gene rule | PMID
2',3'-cyclic-nucleotide phosphodiesterase (UMP) (periplasm) | 2',3'-Cyclic UMP + H2O → 3'-UMP + H+ | periplasm | 3.1.4.16 | WP_093793889.1 | -
3'-nucleotidase (UMP) (periplasm) | 3'-UMP + H2O → Phosphate + Uridine | periplasm | 3.1.3.6 | WP_093793889.1 | -
2',3'-cyclic-nucleotide phosphodiesterase (CMP) (periplasm) | 2',3'-Cyclic CMP + H2O → 3'-cmp + H+ | periplasm | 3.1.4.16 | WP_093793889.1 | -
3'-nucleotidase (CMP) (periplasm) | 3'-cmp + H2O → Cytidine + Phosphate | periplasm | 3.1.3.6 | WP_093793889.1 | -
2',3'-cyclic-nucleotide phosphodiesterase (AMP) (periplasm) | 2',3'-Cyclic AMP + H2O → 3'-AMP + H+ | periplasm | 3.1.4.16 | WP_093793889.1 | -
3'-nucleotidase (AMP) (periplasm) | 3'-AMP + H2O → Adenosine + Phosphate | periplasm | 3.1.3.6 | WP_093793889.1 | -
2',3'-cyclic-nucleotide phosphodiesterase (GMP) (periplasm) | 2',3'-Cyclic GMP + H2O → 3'-GMP + H+ | periplasm | 3.1.4.16 | WP_093793889.1 | -
3'-nucleotidase (GMP) (periplasm) | 3'-GMP + H2O → Guanosine + Phosphate | periplasm | 3.1.3.6 | WP_093793889.1 | -
Adenylate kinase | AMP + ATP ⇌ 2 ADP | cytosol | 2.7.4.3 | WP_093796571.1 | -
ADPribose diphosphatase | ADPribose + H2O → AMP + 2 H+ + Alpha-D-Ribose 5-phosphate | cytosol | 3.6.1.13 | WP_093791984.1 or WP_093796759.1 or WP_093797798.1 | -
ATP amine hydrolysis (spontaneous) | ATP + H+ + H2O → ITP + Ammonium | cytosol | 3.5.4.18 | none (spontaneous) | -
Nucleoside-triphosphatase (ITP) | H2O + ITP → H+ + IDP + Phosphate | cytosol | 3.6.1.5 | WP_093791489.1 or WP_093797059.1 | -
Nucleoside triphosphate pyrophosphorylase (itp) | H2O + ITP → H+ + IMP + Diphosphate | cytosol | 3.6.1.8 | WP_093793895.1 or WP_093794547.1 | -
5'-nucleotidase (IMP) | H2O + IMP → Inosine + Phosphate | cytosol | 3.1.3.5 | WP_093795182.1 | -
Purine-nucleoside phosphorylase (Inosine) | Inosine + Phosphate ⇌ Hypoxanthine + Alpha-D-Ribose 1-phosphate | cytosol | 2.4.2.15 | - | -
Hypoxanthine dehydrogenase | H2O + Hypoxanthine + NAD+ → H+ + NADH + Xanthine | cytosol | 1.17.1.4 | WP_093794753.1 or WP_093794757.1 or WP_093795360.1 or (WP_093791916.1 and WP_093793225.1 and WP_093796474.1) or (WP_093791916.1 and WP_093793227.1 and WP_093794757.1) or (WP_093791916.1 and WP_093794756.1 and WP_093794757.1) or (WP_093795367.1 and WP_093795368.1 and WP_093795372.1) | -
Xanthine dehydrogenase | H2O + NAD+ + Xanthine → H+ + NADH + Urate | cytosol | 1.17.1.4 | WP_093794753.1 or WP_093794757.1 or WP_093795360.1 or (WP_093791916.1 and WP_093793225.1 and WP_093796474.1) or (WP_093791916.1 and WP_093793227.1 and WP_093794757.1) or (WP_093791916.1 and WP_093794756.1 and WP_093794757.1) or (WP_093795367.1 and WP_093795368.1 and WP_093795372.1) | -
Xanthine phosphoribosyltransferase | 5-Phospho-alpha-D-ribose 1-diphosphate + Xanthine → Diphosphate + Xanthosine 5'-phosphate | cytosol | 2.4.2.8 | WP_093795826.1 or WP_093796190.1 | -
5'-nucleotidase (XMP) | H2O + Xanthosine 5'-phosphate → Phosphate + Xanthosine | cytosol | 3.1.3.5 | WP_093793889.1 or WP_093795182.1 | -
Hypoxanthine phosphoribosyltransferase (Hypoxanthine) | Hypoxanthine + 5-Phospho-alpha-D-ribose 1-diphosphate → IMP + Diphosphate | cytosol | 2.4.2.8 | WP_093793960.1 | -
Purine-nucleoside phosphorylase (Deoxyinosine) | Deoxyinosine + Phosphate ⇌ 2-Deoxy-D-ribose 1-phosphate + Hypoxanthine | cytosol | 2.4.2.4 | - | -
Deoxyuridine phosphorylase | Deoxyuridine + Phosphate ⇌ 2-Deoxy-D-ribose 1-phosphate + Uracil | cytosol | 2.4.2.4 | WP_093791269.1 | -
Purine-nucleoside phosphorylase (Deoxyadenosine) | Deoxyadenosine + Phosphate ⇌ 2-Deoxy-D-ribose 1-phosphate + Adenine | cytosol | 2.4.2.1 | - | -
Purine-nucleoside phosphorylase (Deoxyguanosine) | Deoxyguanosine + Phosphate ⇌ 2-Deoxy-D-ribose 1-phosphate + Guanine | cytosol | 2.4.2.4 | - | -
Thymidine phosphorylase | Phosphate + Thymidine ⇌ 2-Deoxy-D-ribose 1-phosphate + Thymine | cytosol | 2.4.2.4 | WP_093791269.1 | -
Guanine deaminase | Guanine + H+ + H2O → Ammonium + Xanthine | cytosol | 3.5.4.3 | WP_093795358.1 | -
Guanine phosphoribosyltransferase | Guanine + 5-Phospho-alpha-D-ribose 1-diphosphate → GMP + Diphosphate | cytosol | 2.4.2.8 | WP_093793960.1 or WP_093794602.1 | -
Guanylate kinase (GMP:ATP) | ATP + GMP ⇌ ADP + GDP | cytosol | 2.7.4.8 | WP_093791457.1 or WP_093792123.1 | -
5'-nucleotidase (GMP) | GMP + H2O → Guanosine + Phosphate | cytosol | 3.1.3.5 | WP_093793889.1 or WP_093795182.1 | -
Guanosine kinase | ATP + Guanosine → ADP + GMP + H+ | cytosol | 2.7.1.73 | - | -
Adenine deaminase | Adenine + H+ + H2O → Hypoxanthine + Ammonium | cytosol | 3.5.4.2 | WP_093795363.1 | -
Adenine phosphoribosyltransferase | Adenine + 5-Phospho-alpha-D-ribose 1-diphosphate → AMP + Diphosphate | cytosol | 2.4.2.8 | WP_093794602.1 | -
Pyrimidine-nucleoside phosphorylase (uracil) | Phosphate + Uridine ⇌ Alpha-D-Ribose 1-phosphate + Uracil | cytosol | 2.4.2.3 | WP_093791269.1 | -
Uracil phosphoribosyltransferase | 5-Phospho-alpha-D-ribose 1-diphosphate + Uracil → Diphosphate + UMP | cytosol | 2.4.2.9 | WP_093791443.1 or WP_093794696.1 | -
5'-nucleotidase (UMP) | H2O + UMP → Phosphate + Uridine | cytosol | 3.1.3.5 | WP_093793889.1 or WP_093795182.1 | -
Uridine kinase  ATPUridine | ATP + Uridine → ADP + H+ + UMP | cytosol | 2.7.1.48 | WP_093793797.1 | -
UMP kinase | ATP + UMP ⇌ ADP + UDP | cytosol | 2.7.4.4 | WP_093791327.1 or WP_093791700.1 | -
Uridine kinase (GTP:Uridine) | GTP + Uridine → GDP + H+ + UMP | cytosol | 2.7.1.48 | WP_093793797.1 | -
Cytosine deaminase | Cytosine + H+ + H2O → Ammonium + Uracil | cytosol | 3.5.4.1 | WP_093793460.1 | -
Cytidylate kinase (CMP) | ATP + CMP ⇌ ADP + CDP | cytosol | 2.7.4.25 | WP_093791327.1 | -
Nucleoside-diphosphate kinase (ATP:CDP) | ATP + CDP ⇌ ADP + CTP | cytosol | 2.7.4.6 | WP_093792000.1 | -
Nucleoside-triphosphatase (CTP) | CTP + H2O → CDP + H+ + Phosphate | cytosol | 3.6.1.5 | WP_093791489.1 or WP_093797059.1 | -
Ribonucleoside-diphosphate reductase (CDP) | CDP + Reduced thioredoxin → DCDP + H2O + Oxidized thioredoxin | cytosol | 1.17.4.1 | WP_093795181.1 or WP_093798143.1 | -
Cytidylate kinase (dCMP) | ATP + DCMP ⇌ ADP + DCDP | cytosol | 2.7.4.25 | WP_093791327.1 | -
Nucleoside-diphosphate kinase (ATP:dCDP) | ATP + DCDP ⇌ ADP + DCTP | cytosol | 2.7.4.6 | WP_093792000.1 | -
Nucleoside triphosphate pyrophosphorylase (dctp) | DCTP + H2O → DCMP + H+ + Diphosphate | cytosol | 3.6.1.65 | WP_093793895.1 or WP_093797798.1 | -
5'-nucleotidase (dCMP) | DCMP + H2O → Deoxycytidine + Phosphate | cytosol | 3.1.3.89 | WP_093793889.1 or WP_093794150.1 | -
Deoxycytidine deaminase | Deoxycytidine + H+ + H2O → Deoxyuridine + Ammonium | cytosol | 3.5.4.5 | WP_093795772.1 | -
Nucleoside triphosphate pyrophosphorylase (ctp) | CTP + H2O → CMP + H+ + Diphosphate | cytosol | 3.6.1.8 | WP_093793895.1 or WP_093797798.1 | -
Ribonucleoside triphosphate reductase  CTP | CTP + Reduced thioredoxin → DCTP + H2O + Oxidized thioredoxin | cytosol | 1.17.4.2 | WP_093791890.1 or WP_093795174.1 | -
Diguanylate cyclase | 2 GTP → 2 Diphosphate + Cyclic diguanosine monophosphate | cytosol | - | WP_093792546.1 or WP_093793334.1 or WP_093793406.1 or WP_093793848.1 or WP_093793897.1 or WP_093794032.1 or WP_093795307.1 or WP_093795433.1 or WP_093795497.1 or WP_093796082.1 or WP_093796136.1 or WP_093797005.1 or WP_093797450.1 | -
GTP amine hydrolysis (spontaneous) | GTP + H+ + H2O → Ammonium + XTP | cytosol | - | none (spontaneous) | -
Nucleoside triphosphate pyrophosphorylase (xtp) | H2O + XTP → H+ + Diphosphate + Xanthosine 5'-phosphate | cytosol | 3.6.1.66 | WP_093794547.1 | -
Linear diguanylate phosphodiesterase | H2O + 5-Phosphoguanylyl(3->5)guanosine → 2 GMP + H+ | cytosol | - | - | -
Nucleoside-diphosphate kinase (ATP:GDP) | ATP + GDP ⇌ ADP + GTP | cytosol | 2.7.4.6 | WP_093792000.1 | -
Nucleoside-diphosphate kinase (ATP:UDP) | ATP + UDP ⇌ ADP + UTP | cytosol | 2.7.4.6 | WP_093792000.1 | -
Nucleoside triphosphate pyrophosphorylase (utp) | H2O + UTP → H+ + Diphosphate + UMP | cytosol | 3.6.1.8 | WP_093793895.1 | -
Ribonucleoside triphosphate reductase  UTP | Reduced thioredoxin + UTP → DUTP + H2O + Oxidized thioredoxin | cytosol | 1.17.4.2 | WP_093791890.1 or WP_093795174.1 | -
DUTP diphosphatase | DUTP + H2O → DUMP + H+ + Diphosphate | cytosol | 3.6.1.23 | WP_093791653.1 | -
5'-nucleotidase (dUMP) | DUMP + H2O → Deoxyuridine + Phosphate | cytosol | 3.1.3.89 | WP_093793889.1 or WP_093794150.1 | -
Thymidylate synthase | DUMP + 5,10-Methylenetetrahydrofolate → 7,8-Dihydrofolate + DTMP | cytosol | 2.1.1.45 | WP_093796751.1 | -
DTMP kinase | ATP + DTMP ⇌ ADP + DTDP | cytosol | 2.7.4.9 | WP_093796168.1 | -
Nucleoside-diphosphate kinase (ATP:dTDP) | ATP + DTDP ⇌ ADP + DTTP | cytosol | 2.7.4.6 | WP_093792000.1 | -
Nucleoside triphosphate pyrophosphorylase (dttp) | DTTP + H2O → DTMP + H+ + Diphosphate | cytosol | 3.6.1.19 | WP_093793895.1 | -
5'-nucleotidase (dTMP) | DTMP + H2O → Phosphate + Thymidine | cytosol | 3.1.3.89 | WP_093793889.1 or WP_093794150.1 | -
Uridylate kinase (dUMP) | ATP + DUMP ⇌ ADP + DUDP | cytosol | 2.7.4.9 | WP_093791327.1 or WP_093791700.1 | -
Nucleoside-diphosphate kinase (ATP:dUDP) | ATP + DUDP ⇌ ADP + DUTP | cytosol | 2.7.4.6 | WP_093792000.1 | -
Nicotinate-nucleotide adenylyltransferase | ATP + H+ + Nicotinate D-ribonucleotide ⇌ Deamino-NAD+ + Diphosphate | cytosol | 2.7.7.18 | WP_093794901.1 | -
5'-nucleotidase (CMP) | CMP + H2O → Cytidine + Phosphate | cytosol | 3.1.3.91 | WP_093791536.1 or WP_093793889.1 or WP_093795182.1 | -
Cytidine deaminase | Cytidine + H+ + H2O → Ammonium + Uridine | cytosol | 3.5.4.5 | WP_093795772.1 | -
Cytidine kinase (GTP) | Cytidine + GTP → CMP + GDP + H+ | cytosol | 2.7.1.48 | WP_093793797.1 | -
5'-nucleotidase (AMP) | AMP + H2O → Adenosine + Phosphate | cytosol | 3.1.3.5 | WP_093791536.1 or WP_093793889.1 or WP_093795182.1 | -
Nucleoside-triphosphatase (GTP) | GTP + H2O → GDP + H+ + Phosphate | cytosol | 3.6.5.6 | WP_093791489.1 or WP_093797059.1 | -
Nucleoside triphosphate pyrophosphorylase (gtp) | GTP + H2O → GMP + H+ + Diphosphate | cytosol | 3.6.1.8 | WP_093793895.1 or WP_093795448.1 | -
Nucleoside triphosphate pyrophosphorylase (atp) | ATP + H2O → AMP + H+ + Diphosphate | cytosol | 3.6.1.8 | WP_093793895.1 | -
Ribonucleoside-diphosphate reductase (ADP) | ADP + Reduced thioredoxin → DADP + H2O + Oxidized thioredoxin | cytosol | 1.17.4.1 | WP_093795181.1 or WP_093798143.1 | -
Deoxyadenylate kinase | ATP + DAMP ⇌ ADP + DADP | cytosol | 2.7.4.3 | WP_093792389.1 or WP_093796571.1 | -
Nucleoside-diphosphate kinase (ATP:dADP) | ATP + DADP ⇌ ADP + DATP | cytosol | 2.7.4.6 | WP_093792000.1 | -
DATP amine hydrolysis (spontaneous) | DATP + H+ + H2O → DITP + Ammonium | cytosol | - | none (spontaneous) | -
Nucleoside triphosphate pyrophosphorylase (ditp) | DITP + H2O → DIMP + H+ + Diphosphate | cytosol | 3.6.1.66 | WP_093793895.1 or WP_093794547.1 | -
5'-nucleotidase (dIMP) | DIMP + H2O → Deoxyinosine + Phosphate | cytosol | - | WP_093794150.1 | -
Nucleoside triphosphate pyrophosphorylase (datp) | DATP + H2O → DAMP + H+ + Diphosphate | cytosol | 3.6.1.19 | WP_093793895.1 | -
5'-nucleotidase (dAMP) | DAMP + H2O → Deoxyadenosine + Phosphate | cytosol | 3.1.3.89 | WP_093793889.1 or WP_093794150.1 | -
Ribonucleoside-diphosphate reductase (GDP) | GDP + Reduced thioredoxin → DGDP + H2O + Oxidized thioredoxin | cytosol | 1.17.4.1 | WP_093795181.1 or WP_093798143.1 | -
Deoxyguanylate kinase (dGMP:ATP) | ATP + DGMP ⇌ ADP + DGDP | cytosol | 2.7.4.8 | WP_093791457.1 or WP_093792123.1 | -
Nucleoside-diphosphate kinase (ATP:dGDP) | ATP + DGDP ⇌ ADP + DGTP | cytosol | 2.7.4.6 | WP_093792000.1 | -
Nucleoside triphosphate pyrophosphorylase (dgtp) | DGTP + H2O → DGMP + H+ + Diphosphate | cytosol | 3.6.1.19 | WP_093793895.1 or WP_093795448.1 | -
5'-nucleotidase (dGMP) | DGMP + H2O → Deoxyguanosine + Phosphate | cytosol | 3.1.3.89 | WP_093793889.1 or WP_093794150.1 | -
Nucleoside triphosphate tripolyhydrolase | DGTP + H2O → Deoxyguanosine + Inorganic triphosphate | cytosol | 3.1.5.1 | WP_093794664.1 | -
Ribonucleoside-diphosphate reductase (UDP) | Reduced thioredoxin + UDP → DUDP + H2O + Oxidized thioredoxin | cytosol | 1.17.4.1 | WP_093795181.1 or WP_093798143.1 | -
Ribonucleoside triphosphate reductase  ATP | ATP + Reduced thioredoxin → DATP + H2O + Oxidized thioredoxin | cytosol | 1.17.4.2 | WP_093791890.1 or WP_093795174.1 | -
Ribonucleoside triphosphate reductase  GTP | GTP + Reduced thioredoxin → DGTP + H2O + Oxidized thioredoxin | cytosol | 1.17.4.2 | WP_093791890.1 or WP_093795174.1 | -